1,6-anhydro-N-acetylmuramate degradation in Stakelama tenebrarum

Class: Amino-sugar metabolism. Proteins placed by automatic annotation (unreviewed entries).

Member: anhydro-N-acetylmuramic acid kinase (EC 2.7.1.170). Genes: anmK (G5C33_10600, A0A6G6Y5F7)
  1,6-anhydro-N-acetyl-beta-muramate + ATP + H2O = N-acetyl-D-muramate 6-phosphate + ADP + H(+) [RHEA:24952]
